Protoporphyrin-IX biosynthesis in Fontimonas thermophila

Class: Porphyrin-containing compound metabolism. Proteins placed by automatic annotation (unreviewed entries).

Sub-pathway: 5-aminolevulinate from L-glutamyl-tRNA(Glu)
Step 1 of 2: glutamyl-tRNA reductase (EC 1.2.1.70). Genes: hemA (SAMN04488120_10470, A0A1I2INA7)
  (S)-4-amino-5-oxopentanoate + tRNA(Glu) + NADP(+) = L-glutamyl-tRNA(Glu) + NADPH + H(+) [RHEA:12344]
Step 2 of 2: glutamate-1-semialdehyde 2,1-aminomutase (EC 5.4.3.8). Genes: hemL (SAMN04488120_11110, A0A1I2JXT5)
  (S)-4-amino-5-oxopentanoate = 5-aminolevulinate [RHEA:14265]

Sub-pathway: coproporphyrinogen-III from 5-aminolevulinate
Step 1 of 4: porphobilinogen synthase (EC 4.2.1.24). Genes: SAMN04488120_101207 (A0A1I2H868)
  2 5-aminolevulinate = porphobilinogen + 2 H2O + H(+) [RHEA:24064]
Step 2 of 4: hydroxymethylbilane synthase (EC 2.5.1.61). Genes: hemC (SAMN04488120_10727, A0A1I2JF96)
  4 porphobilinogen + H2O = hydroxymethylbilane + 4 NH4(+) [RHEA:13185]
Step 3 of 4: uroporphyrinogen-III synthase (EC 4.2.1.75). Genes: SAMN04488120_10728 (A0A1I2JER6)
  hydroxymethylbilane = uroporphyrinogen III + H2O [RHEA:18965]
Step 4 of 4: uroporphyrinogen decarboxylase (EC 4.1.1.37). Genes: hemE (SAMN04488120_101219, A0A1I2H692)
  uroporphyrinogen III + 4 H(+) = coproporphyrinogen III + 4 CO2 [RHEA:19865]

Sub-pathway: protoporphyrinogen-IX from coproporphyrinogen-III (O2 route)
Step 1 of 1: coproporphyrinogen oxidase (EC 1.3.3.3). Genes: hemF (SAMN04488120_10144, A0A1I2GXR7)
  coproporphyrinogen III + O2 + 2 H(+) = protoporphyrinogen IX + 2 CO2 + 2 H2O [RHEA:18257]

Sub-pathway: protoporphyrin-IX from protoporphyrinogen-IX
Step 1 of 1. Genes: SAMN04488120_106118 (A0A1I2J9M3)
  protoporphyrinogen IX + 3 A = protoporphyrin IX + 3 AH2 [RHEA:62000]
